Organism: Gordonia polyisoprenivorans VH2. Proteins placed by automatic annotation (unreviewed entries).

Member: molybdopterin molybdotransferase (EC 2.10.1.1). Genes: GPOL_c08570 (H6MYP4), moeA (GPOL_c12510, H6N3F0)
  adenylyl-molybdopterin + molybdate = Mo-molybdopterin + AMP + H(+) [RHEA:35047]
Member: GTP 3',8-cyclase (EC 4.1.99.22). Genes: moaA (GPOL_c39770, H6MR84)
  GTP + AH2 + S-adenosyl-L-methionine = (8S)-3',8-cyclo-7,8-dihydroguanosine 5'-triphosphate + 5'-deoxyadenosine + L-methionine + A + H(+) [RHEA:49576]
Member: cyclic pyranopterin monophosphate synthase (EC 4.6.1.17). Genes: moaC (GPOL_c39820, H6MR89)
  (8S)-3',8-cyclo-7,8-dihydroguanosine 5'-triphosphate = cyclic pyranopterin phosphate + diphosphate [RHEA:49580]
Other members. Genes: moaB (GPOL_c39810, H6MR88)

Pathway: molybdopterin biosynthesis (cofactor biosynthesis) in Gordonia polyisoprenivorans VH2.
